MapMan bin: Solute transport > primary active transport > ABC superfamily > ABC1 family > subfamily ABCC transporter
Species: Amborella trichopoda
Database: MapMan bin assignment (PLAZA 5.0)
Identifier: 24.1.3.1.2
Parent bin: Solute transport > primary active transport > ABC superfamily > ABC1 family

Genes assigned to this bin (16):
ATR0049G048, ATR0603G001, ATR0686G195, ATR0705G072, ATR0705G089, ATR0705G184, ATR0721G169, ATR0739G176, ATR0787G078, ATR0796G001, ATR0796G149, ATR0812G001, ATR1058G001, ATR1098G007, ATR1101G010, ATR1101G013
